One subsystem of EMBL GEMs Dendrosporobacter quercicolus DSM 1736, a genome-scale metabolic model of Dendrosporobacter quercicolus DSM 1736: 3 reactions and 3 genes.
The model file names no subsystems; reactions are grouped by the subsystem or pathway that their identifiers have in BiGG, VMH, KEGG or MetaCyc, so a group may be only a fragment of its pathway.

- 5,6-dihydrouracil + H2O => H+ + N-Carbamoyl-beta-alanine in the cytosol. Dihydropyrimidinase (5,6-dihydrouracil) (EC 3.5.2.2), encoded by WP_092075080.1.
- 2 H+ + H2O + N-Carbamoyl-beta-alanine => Beta-Alanine + CO2 + Ammonium in the cytosol. B-ureidopropionase (EC 3.5.1.6), encoded by WP_092073312.1.
- 5,6-dihydrouracil + Nicotinamide adenine dinucleotide phosphate <=> H+ + Nicotinamide adenine dinucleotide phosphate - reduced + Uracil in the cytosol. Dihydrouracil dehydrogenase (NADP) (EC 1.3.1.2), encoded by WP_092071536.1.

Genes: WP_092075080.1, WP_092071536.1, WP_092073312.1

Subsystem: Pyrimidine catabolism